Pyridoxal 5'-phosphate salvage in Novosphingobium taihuense

Class: Cofactor metabolism. Proteins placed by automatic annotation (unreviewed entries).

Sub-pathway: pyridoxal 5'-phosphate from pyridoxine 5'-phosphate
Step 1 of 1: pyridoxal 5'-phosphate synthase (EC 1.4.3.5). Genes: pdxH (GGR37_002813, A0A7W7ACU6)
  pyridoxine 5'-phosphate + O2 = pyridoxal 5'-phosphate + H2O2 [RHEA:15149]
  pyridoxamine 5'-phosphate + O2 + H2O = pyridoxal 5'-phosphate + H2O2 + NH4(+) [RHEA:15817]
